Organism: Limosilactobacillus equigenerosi DSM 18793 = JCM 14505. Proteins placed by automatic annotation (unreviewed entries).

Sub-pathway: carbamoyl phosphate from bicarbonate
Step 1 of 1: carbamoyl-phosphate synthase (glutamine-hydrolyzing) (EC 6.3.5.5). Genes: carA (FC21_GL001460, A0A0R1UMA2)
  hydrogencarbonate + L-glutamine + 2 ATP + H2O = carbamoyl phosphate + L-glutamate + 2 ADP + phosphate + 2 H(+) [RHEA:18633]
  L-glutamine + H2O = L-glutamate + NH4(+) [RHEA:15889]
Step 1 of 1: carbamoyl-phosphate synthase (glutamine-hydrolyzing) (EC 6.3.5.5); carbamoyl-phosphate synthase (ammonia) (EC 6.3.4.16). Genes: carB (FC21_GL001459, A0A0R1URB7)
  hydrogencarbonate + L-glutamine + 2 ATP + H2O = carbamoyl phosphate + L-glutamate + 2 ADP + phosphate + 2 H(+) [RHEA:18633]
  hydrogencarbonate + NH4(+) + 2 ATP = carbamoyl phosphate + 2 ADP + phosphate + 2 H(+) [RHEA:18029]

Sub-pathway: L-arginine from L-ornithine and carbamoyl phosphate
Step 3 of 3: argininosuccinate lyase (EC 4.3.2.1). Genes: argH (FC21_GL000578, A0A0R1USG4)
  2-(N(omega)-L-arginino)succinate = fumarate + L-arginine [RHEA:24020]

Not placed at a step:
Other members. Genes: argR (FC21_GL001159, A0A0R1UPM0), argR (FC21_GL000512, A0A0R1USH1), argR (FC21_GL001418, A0A0R1UV68), FC21_GL000579 (A0A0R1UX63)

Pathway: L-arginine biosynthesis (amino-acid biosynthesis) in Limosilactobacillus equigenerosi DSM 18793 = JCM 14505.
